Pathway: DNA replication - Salmonella bongori NCTC 12419
KEGG pathway sbg03030
Organism: Salmonella bongori NCTC 12419 (Prokaryotes > Bacteria > Enterobacteria > Salmonella)
Derived from the reference map by orthology, which does not show that the pathway is active here.
Class: Genetic Information Processing > Replication and repair

Genes:
  holE (SBG_1713): DNA polymerase III, theta subunit [K02345; EC 2.7.7.7]
  dnaQ (SBG_0247): DNA polymerase III epsilon subunit [K02342; EC 2.7.7.7]
  dnaE (SBG_0222): DNA polymerase III, alpha chain [K02337; EC 2.7.7.7]
  dnaX (SBG_0430): DNA polymerase III subunits gamma and tau [K02343; EC 2.7.7.7]
  holB (SBG_1039): DNA polymerase III, delta' subunit [K02341; EC 2.7.7.7]
  holA (SBG_0553): DNA polymerase III, delta subunit [K02340; EC 2.7.7.7]
  holD (SBG_3968): DNA polymerase III, psi subunit [K02344; EC 2.7.7.7]
  holC (SBG_3896): DNA polymerase III, chi subunit [K02339; EC 2.7.7.7]
  dnaN (SBG_3394): DNA polymerase III beta-subunit [K02338; EC 2.7.7.7]
  dnaB (SBG_3691): replicative DNA helicase [K02314; EC 5.6.2.3]
  dnaG (SBG_2804): DNA primase [K02316; EC 2.7.7.101]
  ssb (SBG_3700): single-strand DNA-binding protein [K03111]
  rnhA (SBG_0246): ribonuclease H [K03469; EC 3.1.26.4]
  rnhB (SBG_0221): ribonuclease HII [K03470; EC 3.1.26.4]
  polA (SBG_3524): DNA polymerase I [K02335; EC 2.7.7.7]
  ligA (SBG_2225): DNA ligase [K01972; EC 6.5.1.2]
  SBG_3320: conserved hypothetical protein [K01972; EC 6.5.1.2]
